Organism: Capsicum annuum
Source: MapMan bin assignment (PLAZA 5.0)

COG complex (17):
CAN.G2030.2 CAN.G732.6 CAN.G930.8 CAN.G16.15 CAN.G74.49 CAN.G438.18 CAN.G732.5 CAN.G137.40 CAN.G4608.1 CAN.G280.11 CAN.G585.49 CAN.G1209.27 CAN.G2018.3 CAN.G1364.1 CAN.G906.5 CAN.G219.68 CAN.G689.6

DSL1 complex (10):
CAN.G1024.1, CAN.G1058.44, CAN.G1305.11, CAN.G1716.4, CAN.G387.3, CAN.G481.56, CAN.G481.57, CAN.G481.58, CAN.G481.59, CAN.G481.60

MapMan bin: Vesicle trafficking > Golgi-ER retrograde trafficking > vesicle tethering
Identifier: 22.2.3
Parent bin: Vesicle trafficking > Golgi-ER retrograde trafficking
Child terms with annotated genes: Vesicle trafficking > Golgi-ER retrograde trafficking > vesicle tethering > COG tethering complex (17); Vesicle trafficking > Golgi-ER retrograde trafficking > vesicle tethering > DSL1 tethering complex (10)
